MapMan bin: RNA biosynthesis > RNA polymerase I-dependent transcription > transcription initiation factor (CCG/MEE12)
Species: Zea mays
Database: MapMan bin assignment (PLAZA 5.0)
Identifier: 15.2.3
Parent bin: RNA biosynthesis > RNA polymerase I-dependent transcription

Genes assigned to this bin (1):
- LOC100501385 (uncharacterized LOC100501385)
